Lipid A biosynthesis in Pararhodospirillum photometricum DSM 122

Genome GCF_000284415.1 (Alphaproteobacteria); 8 of 9 orthologous groups present.

- LpxA, Acyl-[acyl carrier protein]--UDP-N-acetylglucosamine O-acyltransferase (COG1043; EC 2.3.1.129): RSPPHO_RS00995 (WP_014413422.1, 265 aa)
- LpxC, UDP-3-O-acyl-N-acetylglucosamine deacetylase (COG0774; EC 3.5.1.108): RSPPHO_RS14225 (WP_081581799.1, 344 aa)
- LpxD, UDP-3-O-[3-hydroxymyristoyl] glucosamine N-acyltransferase (COG1044; EC 2.3.1.191): RSPPHO_RS15055 (WP_041795779.1, 359 aa)
- LpxB, Lipid A disaccharide synthetase (COG0763; EC 2.4.1.182): RSPPHO_RS01005 (WP_014413424.1, 384 aa)
- LpxK, Tetraacyldisaccharide-1-P 4'-kinase (Lipid A 4'-kinase) (COG1663; EC 2.7.1.130): RSPPHO_RS16370 (WP_041796032.1, 337 aa)
- KdsA, 3-deoxy-D-manno-octulosonic acid (KDO) 8-phosphate synthase (COG2877; EC 2.5.1.55): RSPPHO_RS03425 (WP_041793971.1, 280 aa)
- KdsB, CMP-2-keto-3-deoxyoctulosonic acid synthetase (COG1212; EC 2.7.7.38): RSPPHO_RS04660 (WP_041794245.1, 246 aa)
- KdtA, 3-deoxy-D-manno-octulosonic-acid transferase (COG1519; EC 2.4.99.12;EC 2.4.99.13): RSPPHO_RS16375 (WP_041796034.1, 440 aa)
Not found in this genome: LpxP (COG1560)
